Organism: Beta vulgaris
Source: MapMan bin assignment (PLAZA 5.0)

Genes assigned to this bin (45):
EL10Ac1g00299 EL10Ac1g00352 EL10Ac1g00357 EL10Ac1g00752 EL10Ac2g02415 EL10Ac2g02657 EL10Ac2g02946 EL10Ac2g03029 EL10Ac2g03810 EL10Ac2g04110 EL10Ac2g04117 EL10Ac3g05345 EL10Ac3g05406 EL10Ac3g05528 EL10Ac4g07618 EL10Ac4g09086 EL10Ac4g09965 EL10Ac4g09969 EL10Ac5g10454 EL10Ac5g10955 EL10Ac5g12835 EL10Ac5g12839 EL10Ac5g12898 EL10Ac6g13160 EL10Ac6g13276
EL10Ac6g13397 EL10Ac6g13535 EL10Ac6g14970 EL10Ac6g15219 EL10Ac6g15704 EL10Ac7g15877 EL10Ac7g16790 EL10Ac7g17111 EL10Ac8g19648 EL10Ac8g19770 EL10Ac8g20094 EL10Ac8g20562 EL10Ac9g20986 EL10Ac9g22209 EL10Ac9g22733 EL10As1g23085 EL10As1g23086 EL10As5g23541 EL10As5g23563 EL10As7g23779

MapMan bin: RNA biosynthesis > transcriptional regulation > WRKY transcription factor activity > transcription factor (WRKY)
Identifier: 15.5.22.1
Parent bin: RNA biosynthesis > transcriptional regulation > WRKY transcription factor activity
